methylsalicylate biosynthesis

Organism: Humulus lupulus
Source: HopCyc enzyme list, placed on PMN pathways by enzyme name (computationally predicted pathway/genome database)

Identifier: PWY18C3-22
Pathway class: Salicylate Biosynthesis
Linked pathways: methylsalicylate -> methylsalicylate degradation -> phenylpropanoid volatiles glycoconjugation (tomato); salicylate -> salicylate biosynthesis II
Expected taxonomic range: Magnoliopsida
Expected taxonomic range: Magnoliopsida
References: PMID 9881368, 24692651, 23955880, 26197563, 16222805, 11960742, 20462477, 23383981, 12921438, 8880210, 17810266, 15283665, 17904410, 17916738, 17916698, 19131332, 21311035, 20070566, 20059742

Summary (from the reference record of this pathway):
The organic volatile methylsalicylate is one of the more than 400 identified volatile organic compounds (VOCs) in plants detected so far [PMID 9881368] which play important roles in defining taste and aroma in fruits such as tomato [PMID 24692651]. But VOCs also represent compounds involved in plant defense through luring predators to plants preyed on by pests [PMID 23955880, 26197563, 16222805] and reproductive biology by attracting pollinators [PMID 11960742, 20462477, 23383981, 12921438]. Although hundreds of VOCs have been found in tomato, methylsalicylate belongs to the few aroma and flavor forming volatile compounds which are above the range of olfactory threshold perceivable by humans. Methylsalicylate is the principal compound (98%) found in essential oil of the perennial plant wintergreen (Gaultheria procumbens) and has been frequently used as food and medicinal additive claimed to have contributed to a drop in cardiovascular mortality in the United States. On the other side, methylsalicylate has also been under investigation because of potential poisoning effects on humans [PMID 8880210]. The catalyzing enzyme, i.e. salicylate 1-O-methyltransferase has been first characterized from Clarkia breweri which is also a member of a new methyltransferase family referred to as SABATH. Salicylate is known as an hormone that is involved in systemic disease resistant in plants, also referred to as systemic acquired resistance (SAR) [PMID 17810266, 15283665, 17904410] but growing evidence points to methylsalicylate as the transmitted signal [PMID 17916738, 17916698, 19131332, 21311035]. However, in order to initiate SAR methylsalicylate must be converted back to salicylate at the target location because in many cases O-methylester of plant hormones have been shown to be ineffective (see methylsalicylate degradation). In tomato, a cDNA encoding a salicylate O-methyltransferase (SAMT1) has been identified, cloned and expressed in E. coli and subsequently subjected to biochemical assays to determine catalytic properties of the enzyme [PMID 20070566]. It could be demonstrated that the SAMT1 encoded protein was very specific for salicylate forming methylsalicylate, hence acting as a salicylate 1-O-methyltransferase. This finding was confirmed by in vivo experiments with sense and antisense transgenic plants either producing significantly more methylsalicylate than control plants or significantly less of the methylsalicylate product [PMID 20070566]. In addition, silencing SAMT1 resulted in a higher infection rate by spider mites (Tetranychus urticae) in tomato because this plant pest became virtually undetectable for their predators. The switching-off of SAMT1 also made tomato plants more prone towards the root fungus Fusarium oxysporum indicating that SAMT1 and its encoded enzyme is able to interfere with direct and indirect plant defense reactions [PMID 20059742].

Reactions in order:
1. S-adenosyl-L-methionine + salicylate => methylsalicylate + S-adenosyl-L-homocysteine (EC 2.1.1.274; RXN-6723)
   enzyme: salicylate 1-O-methyltransferase, encoded by 003641F.G14, 008636F.G7, 000577F.G48, 001557F.G20, 001557F.G22, 000577F.G14, 005868F.G15, 001087F.G1, 000645F.G28, 001087F.G4, 004282F.G1, 005868F.G3, 003607F.G15, 000848F.G11, 004282F.G6

Genes (15): 003641F.G14, 008636F.G7, 000577F.G48, 001557F.G20, 001557F.G22, 000577F.G14, 005868F.G15, 001087F.G1, 000645F.G28, 001087F.G4, 004282F.G1, 005868F.G3, 003607F.G15, 000848F.G11, 004282F.G6
